Organism: Prauserella isguenensis. Proteins placed by automatic annotation (unreviewed entries).

Sub-pathway: L-glutamate from L-proline
Step 1 of 2: proline dehydrogenase (EC 1.5.5.2). Genes: FHS23_002797 (A0A839S1U8)
  L-proline + a quinone = (S)-1-pyrroline-5-carboxylate + a quinol + H(+) [RHEA:23784]
Step 2 of 2: L-glutamate gamma-semialdehyde dehydrogenase (EC 1.2.1.88). Genes: FHS23_003294 (A0A839S3E8), FHS23_002796 (A0A839S520)
  L-glutamate 5-semialdehyde + NAD(+) + H2O = L-glutamate + NADH + 2 H(+) [RHEA:30235]

Pathway: L-proline degradation into L-glutamate (amino-acid degradation) in Prauserella isguenensis.
